Organism: Tarenaya hassleriana
Source: MapMan bin assignment (PLAZA 5.0)

Isopentenyl phosphate kinase (1):
THA.LOC104808621

Mono-/sesquiterpene-/diterpene synthase (26):
THA.LOC104798916, THA.LOC104805843, THA.LOC104805844, THA.LOC104809235, THA.LOC104809526, THA.LOC104809528, THA.LOC104809623, THA.LOC104811170, THA.LOC104813173, THA.LOC104814037, THA.LOC104816136, THA.LOC104816938, THA.LOC104817080, THA.LOC104817852, THA.LOC104818121, THA.LOC104818160, THA.LOC104818164, THA.LOC104818498, THA.LOC104818931, THA.LOC104818943, THA.LOC104819156, THA.LOC104821078, THA.LOC104821085, THA.LOC104822557, THA.LOC104826711,
THA.LOC104826712

Triterpenoid synthase (12):
THA.LOC104799632, THA.LOC104808106, THA.LOC104808108, THA.LOC104808110, THA.LOC104808356, THA.LOC104809000, THA.LOC104810283, THA.LOC104812339, THA.LOC104813625, THA.LOC104815309, THA.LOC104815706, THA.LOC104818549

MapMan bin: Secondary metabolism > terpenoids > terpene biosynthesis
Identifier: 9.1.4
Parent bin: Secondary metabolism > terpenoids
Child terms with annotated genes: Secondary metabolism > terpenoids > terpene biosynthesis > isopentenyl phosphate kinase (1); Secondary metabolism > terpenoids > terpene biosynthesis > mono-/sesquiterpene-/diterpene synthase (26); Secondary metabolism > terpenoids > terpene biosynthesis > triterpenoid synthase (12)
